MapMan bin: Chromatin organisation > nucleosome remodeling > INO80 chromatin remodeling complex
Species: Lotus japonicus
Database: MapMan bin assignment (MapMan store resource 543)
Identifier: 12.4.3
Parent bin: Chromatin organisation > nucleosome remodeling
Child terms with annotated genes: Chromatin organisation > nucleosome remodeling > INO80 chromatin remodeling complex > ATPase component Ino80 (1); Chromatin organisation > nucleosome remodeling > INO80 chromatin remodeling complex > component ARP5 (1); Chromatin organisation > nucleosome remodeling > INO80 chromatin remodeling complex > component ARP8 (2); Chromatin organisation > nucleosome remodeling > INO80 chromatin remodeling complex > component IES6 (1); Chromatin organisation > nucleosome remodeling > INO80 chromatin remodeling complex > component IES2 (1)

Chromatin organisation > nucleosome remodeling > INO80 chromatin remodeling complex > ATPase component Ino80 (1):
- lotjagi1g1v0670100

Chromatin organisation > nucleosome remodeling > INO80 chromatin remodeling complex > component ARP5 (1):
lotjagi6g1v0062300

Chromatin organisation > nucleosome remodeling > INO80 chromatin remodeling complex > component ARP8 (2):
- lotjagi3g1v0332100
- lotjagi4g1v0148300

Chromatin organisation > nucleosome remodeling > INO80 chromatin remodeling complex > component IES6 (1):
lotjagi6g1v0026800

Chromatin organisation > nucleosome remodeling > INO80 chromatin remodeling complex > component IES2 (1):
lotjagi1g1v0759100
